Organism: Candidatus Pantoea deserta. Proteins placed by automatic annotation (unreviewed entries).

Sub-pathway: CDP-diacylglycerol from sn-glycerol 3-phosphate
Step 1 of 3: glycerol-3-phosphate 1-O-acyltransferase (EC 2.3.1.15). Genes: plsB (BBB56_02540, A0A3N4PIS9)
  sn-glycerol 3-phosphate + an acyl-CoA = a 1-acyl-sn-glycero-3-phosphate + CoA [RHEA:15325]
Step 2 of 3: 1-acylglycerol-3-phosphate O-acyltransferase (EC 2.3.1.51). Genes: BBB56_13905 (A0A3N4PI66)
  a 1-acyl-sn-glycero-3-phosphate + an acyl-CoA = a 1,2-diacyl-sn-glycero-3-phosphate + CoA [RHEA:19709]
Step 3 of 3: phosphatidate cytidylyltransferase (EC 2.7.7.41). Genes: BBB56_00125 (A0A3N4PA58)
  a 1,2-diacyl-sn-glycero-3-phosphate + CTP + H(+) = a CDP-1,2-diacyl-sn-glycerol + diphosphate [RHEA:16229]

Pathway: CDP-diacylglycerol biosynthesis (phospholipid metabolism) in Candidatus Pantoea deserta.
